Arginine and proline metabolism in Stigmatella aurantiaca DW4 3 1
Subsystem of EMBL GEMs Stigmatella aurantiaca DW4 3 1, a genome-scale metabolic model of Stigmatella aurantiaca DW4 3 1. It holds 38 reactions and 40 genes.
The model file names no subsystems; reactions are grouped by the subsystem or pathway that their identifiers have in BiGG, VMH, KEGG or MetaCyc, so a group may be only a fragment of its pathway.

1. Acetylornithine deacetylase (ACODA), EC 3.5.1.16
   N2-Acetyl-L-ornithine + H2O → Acetate + Ornithine  (cytosol)
   Genes: WP_002613652.1 or WP_013374296.1 or WP_013377599.1

2. Ornithine carbamoyltransferase (OCBT), EC 2.1.3.3
   Carbamoyl phosphate + Ornithine ⇌ L-Citrulline + H+ + Phosphate  (cytosol)
   Genes: WP_002618913.1

3. Argininosuccinate synthase (ARGSS), EC 6.3.4.5
   L-Aspartate + ATP + L-Citrulline → AMP + N(omega)-(L-Arginino)succinate + H+ + Diphosphate  (cytosol)
   Genes: WP_013377014.1

4. Argininosuccinate lyase (ARGSL), EC 4.3.2.1
   N(omega)-(L-Arginino)succinate ⇌ L-Arginine + Fumarate  (cytosol)
   Genes: WP_002613645.1 or WP_002618934.1

5. Arginine decarboxylase (ARGDC), EC 4.1.1.19
   L-Arginine + H+ → Agmatine + CO2  (cytosol)
   Genes: WP_013375780.1

6. Agmatinase (AGMT), EC 3.5.3.11
   Agmatine + H2O → Putrescine + Urea  (cytosol)
   Genes: WP_013376437.1

7. Putrescine Transaminase (PTRCTA), EC 2.6.1.82
   2-Oxoglutarate + Putrescine → 4-Aminobutanal + L-Glutamate  (cytosol)

8. Aminobutyraldehyde dehydrogenase (ABUTD), EC 1.2.1.3
   4-Aminobutanal + H2O + Nicotinamide adenine dinucleotide → 4-Aminobutanoate + 2 H+ + Nicotinamide adenine dinucleotide - reduced  (cytosol)
   Genes: WP_002613173.1 or WP_002615432.1

9. 4-aminobutyrate transaminase (ABTA), EC 2.6.1.19
   4-Aminobutanoate + 2-Oxoglutarate → L-Glutamate + Succinic semialdehyde  (cytosol)
   Genes: WP_002613184.1 or WP_002616348.1 or WP_013374768.1 or WP_013378188.1

10. N-acetylglutamate synthase (ACGS), EC 2.3.1.1
   Acetyl-CoA + L-Glutamate → N-Acetyl-L-glutamate + Coenzyme A + H+  (cytosol)

11. Acetylglutamate kinase (ACGK), EC 2.7.2.8
   N-Acetyl-L-glutamate + ATP → N-Acetyl-L-glutamyl 5-phosphate + ADP  (cytosol)
   Genes: WP_002612921.1

12. N-acetyl-g-glutamyl-phosphate reductase (AGPR), EC 1.2.1.38
   N-Acetyl-L-glutamate 5-semialdehyde + Nicotinamide adenine dinucleotide phosphate + Phosphate ⇌ N-Acetyl-L-glutamyl 5-phosphate + H+ + Nicotinamide adenine dinucleotide phosphate - reduced  (cytosol)
   Genes: WP_002612928.1

13. Acetylornithine transaminase (ACOTA), EC 2.6.1.11
   N2-Acetyl-L-ornithine + 2-Oxoglutarate ⇌ N-Acetyl-L-glutamate 5-semialdehyde + L-Glutamate  (cytosol)
   Genes: WP_002616348.1 or WP_002616976.1 or WP_002618422.1

14. N-acetylornithine deacetylase (NACODA)
   N-Acetyl-L-glutamate 5-semialdehyde + H2O → Acetate + L-Glutamate 5-semialdehyde  (cytosol)
   Genes: WP_002613652.1 or WP_013374296.1 or WP_013377599.1

15. L-glutamate 5-semialdehyde dehydratase (spontaneous) (G5SADs)
   L-Glutamate 5-semialdehyde → 1-Pyrroline-5-carboxylate + H+ + H2O  (cytosol)
   Genes: none (spontaneous)

16. 1-pyrroline-5-carboxylate dehydrogenase (P5CD), EC 1.5.1.12
   1-Pyrroline-5-carboxylate + 2 H2O + Nicotinamide adenine dinucleotide → L-Glutamate + H+ + Nicotinamide adenine dinucleotide - reduced  (cytosol)
   Genes: WP_002609787.1 or WP_002613044.1

17. Glutamate 5-kinase (GLU5K), EC 2.7.2.11
   ATP + L-Glutamate → ADP + L-Glutamate 5-phosphate  (cytosol)
   Genes: WP_037584040.1

18. Glutamate-5-semialdehyde dehydrogenase (G5SD), EC 1.2.1.41
   L-Glutamate 5-phosphate + H+ + Nicotinamide adenine dinucleotide phosphate - reduced → L-Glutamate 5-semialdehyde + Nicotinamide adenine dinucleotide phosphate + Phosphate  (cytosol)
   Genes: WP_002619425.1

19. 2-keto-4-methylthiobutyrate transamination (UNK3), EC 2.6.1.5, 2.6.1.57
   L-Glutamate + 2-keto-4-methylthiobutyrate → 2-Oxoglutarate + L-Methionine  (cytosol)

20. Ornithine transaminase (ORNTA), EC 2.6.1.13
   2-Oxoglutarate + Ornithine → L-Glutamate + L-Glutamate 5-semialdehyde  (cytosol)
   Genes: WP_002618422.1

21. Succinylornithine transaminase (SOTA), EC 2.6.1.81
   2-Oxoglutarate + N2-Succinyl-L-ornithine → L-Glutamate + N2-Succinyl-L-glutamate 5-semialdehyde  (cytosol)
   Genes: WP_002616976.1 or WP_013374781.1

22. Succinylglutamic semialdehyde dehydrogenase (SGSAD), EC 1.2.1.71
   H2O + Nicotinamide adenine dinucleotide + N2-Succinyl-L-glutamate 5-semialdehyde → 2 H+ + Nicotinamide adenine dinucleotide - reduced + N2-Succinyl-L-glutamate  (cytosol)

23. Succinylglutamate desuccinylase (SGDS), EC 3.5.1.96
   H2O + N2-Succinyl-L-glutamate → L-Glutamate + Succinate  (cytosol)

24. Pyrroline-5-carboxylate reductase (P5CR), EC 1.5.1.2
   1-Pyrroline-5-carboxylate + 2 H+ + Nicotinamide adenine dinucleotide phosphate - reduced → Nicotinamide adenine dinucleotide phosphate + L-Proline  (cytosol)
   Genes: WP_013376544.1

25. Proline dehydrogenase (PROD2), EC 1.5.99.8
   Flavin adenine dinucleotide oxidized + L-Proline → 1-Pyrroline-5-carboxylate + Flavin adenine dinucleotide reduced + H+  (cytosol)
   Genes: WP_002609787.1 or WP_013374082.1

26. Pyrroline-5-carboxylate reductase(nadh) (P5CRx), EC 1.5.99.8
   1-Pyrroline-5-carboxylate + 2 H+ + Nicotinamide adenine dinucleotide - reduced → Nicotinamide adenine dinucleotide + L-Proline  (cytosol)
   Genes: WP_013376544.1

27. Succinate-semialdehyde dehydrogenase (NAD) (SSALx), EC 1.2.1.24
   H2O + Nicotinamide adenine dinucleotide + Succinic semialdehyde → 2 H+ + Nicotinamide adenine dinucleotide - reduced + Succinate  (cytosol)
   Genes: WP_002617267.1 or WP_013374492.1

28. Succinate-semialdehyde dehydrogenase (NADP) (SSALy), EC 1.2.1.79
   H2O + Nicotinamide adenine dinucleotide phosphate + Succinic semialdehyde → 2 H+ + Nicotinamide adenine dinucleotide phosphate - reduced + Succinate  (cytosol)
   Genes: WP_002617267.1 or WP_002618643.1 or WP_013374492.1

29. Spermidine synthase (SPMS), EC 2.5.1.16
   S-Adenosylmethioninamine + Putrescine → 5-Methylthioadenosine + H+ + Spermidine  (cytosol)
   Genes: WP_013374876.1

30. 5  methylthioadenosine phosphorylase (MTAP), EC 2.4.2.28
   5-Methylthioadenosine + Phosphate → Adenine + 5-Methylthio-5-deoxy-D-ribose 1-phosphate  (cytosol)
   Genes: WP_002617998.1

31. 5-methylthioribose-1-phosphate isomerase (MTRI), EC 5.3.1.23
   5-Methylthio-5-deoxy-D-ribose 1-phosphate ⇌ 5-Methylthio-5-deoxy-D-ribulose 1-phosphate  (cytosol)
   Genes: WP_002617991.1

32. 5-Methylthio-5-deoxy-D-ribulose 1-phosphate dehydratase (MDRPD), EC 4.2.1.109
   5-Methylthio-5-deoxy-D-ribulose 1-phosphate → H2O + 2,3-diketo-5-methylthio-1-phosphopentane  (cytosol)
   Genes: WP_002613658.1

33. 2,3-diketo-5-methylthio-1-phosphopentane degradation reaction (DKMPPD)
   H2O + O2 + 2,3-diketo-5-methylthio-1-phosphopentane → Formate + 2 H+ + Phosphate + 2-keto-4-methylthiobutyrate  (cytosol)

34. Arginine succinyltransferase (AST), EC 2.3.1.109
   L-Arginine + Succinyl-CoA → Coenzyme A + H+ + N2-Succinyl-L-arginine  (cytosol)
   Genes: WP_013377705.1

35. Succinylarginine dihydrolase (SADH), EC 3.5.3.23
   2 H+ + 2 H2O + N2-Succinyl-L-arginine → CO2 + 2 Ammonium + N2-Succinyl-L-ornithine  (cytosol)
   Genes: WP_013374781.1

36. Ornithine cyclodeaminase (ORNCD), EC 4.3.1.12
   Ornithine → Ammonium + L-Proline  (cytosol)
   Genes: WP_002619147.1 or WP_013376531.1

37. Adenosylmethionine decarboxylase (ADMDC), EC 4.1.1.50
   S-Adenosyl-L-methionine + H+ → S-Adenosylmethioninamine + CO2  (cytosol)
   Genes: WP_013374875.1

38. Carbamoyl-phosphate synthase (glutamine-hydrolysing) (CBPS), EC 6.3.5.5
   2 ATP + L-Glutamine + H2O + Bicarbonate → 2 ADP + Carbamoyl phosphate + L-Glutamate + 2 H+ + Phosphate  (cytosol)
   Genes: WP_013377755.1 or WP_081466008.1 or (WP_002613922.1 and WP_081466008.1)

Genes: WP_002613184.1, WP_002616348.1, WP_013374768.1, WP_013378188.1, WP_002613173.1, WP_002615432.1, WP_002612921.1, WP_002613652.1, WP_013374296.1, WP_013377599.1, WP_002616976.1, WP_002618422.1, WP_013374875.1, WP_013376437.1, WP_002612928.1, WP_013375780.1, WP_002613645.1, WP_002618934.1, WP_013377014.1, WP_013377705.1, WP_013377755.1, WP_081466008.1, WP_002613922.1, WP_002619425.1, WP_037584040.1, WP_002613658.1, WP_002617998.1, WP_002617991.1, WP_002618913.1, WP_002619147.1, WP_013376531.1, WP_002609787.1, WP_002613044.1, WP_013376544.1, WP_013374082.1, WP_013374781.1, WP_013374876.1, WP_002617267.1, WP_013374492.1, WP_002618643.1